EMBL GEMs Desulfomicrobium baculatum DSM 4028: Amino acids and related molecules
Organism: Desulfomicrobium baculatum DSM 4028
11 reactions and 8 genes.
The model file names no subsystems; reactions are grouped by the subsystem or pathway that their identifiers have in BiGG, VMH, KEGG or MetaCyc, so a group may be only a fragment of its pathway.

1. Tetrahydrodipicolinate acetyltransferase (APATi), EC 2.3.1.-, 2.3.1.89
   Acetyl-CoA + H2O + 2,3,4,5-Tetrahydrodipicolinate -> CoA + N Acetyl L 2 amino 6 oxopimelate  (cytosol)
   Genes: WP_050762120.1

2. Acetyl L L diaminopimelate aminotransferase (APTA1i)
   L-Glutamate + N Acetyl L 2 amino 6 oxopimelate -> 2-Oxoglutarate + N6 Acetyl LL 2 6 diaminopimelate  (cytosol)
   Genes: WP_015775216.1

3. N6 acetyl LL 2 6 diaminoheptanedioate amidohydrolase (ADPDA)
   H2O + N6 Acetyl LL 2 6 diaminopimelate <-> LL-2,6-Diaminoheptanedioate + Acetate  (cytosol)

4. D alanyl aminopeptidase (DAAOP), EC 3.4.13.22
   D-Alanyl-D-alanine + H2O -> 2 D-Alanine  (extracellular space)
   Genes: WP_015775089.1

5. Imidazole glycerol 3 phosphate synthase (IG3PS_1), EC 2.4.2.-, 4.1.3.-, 4.3.2.
   L-Glutamine + 5-[(5-phospho-1-deoxyribulos-1-ylamino)methylideneamino]-1-(5-phosphoribosyl)imidazole-4-carboxamide -> 5-Amino-1-(5-Phospho-D-ribosyl)imidazole-4-carboxamide + D-erythro-1-(Imidazol-4-yl)glycerol 3-phosphate + L-Glutamate + 2 H+  (cytosol)
   Genes: WP_015775639.1

6. Imidazoleglycerol phosphate dehydratase (IGPDH_1), EC 4.2.1.19
   D-erythro-1-(Imidazol-4-yl)glycerol 3-phosphate + H+ -> H2O + 3-(Imidazol-4-yl)-2-oxopropyl phosphate  (cytosol)
   Genes: WP_015774661.1

7. Histidinol phosphate transaminase (HSTPTr), EC 2.6.1.9
   L-Glutamate + 3-(Imidazol-4-yl)-2-oxopropyl phosphate -> 2-Oxoglutarate + H+ + L-Histidinol phosphate  (cytosol)
   Genes: WP_012805714.1

8. Ornithine transacetylase (ORNTAC_1), EC 2.3.1.35
   N2-Acetyl-L-ornithine + L-Glutamate <-> N-Acetyl-L-glutamate + L Ornithine  (cytosol)
   Genes: WP_015775352.1

9. 2 keto 4 methylthiobutyrate transamination (UNK5)
   L-Aspartate + 2-keto-4-methylthiobutyrate -> L-Methionine + Oxaloacetate  (cytosol)

10. L methionine S oxide reductase  H2O2 (METSR_S2)
   Hydrogen peroxide + L-Methionine -> H2O + L Methionine S oxide  (cytosol)
   Genes: WP_015775600.1

11. L methionine S oxide reductase  trdrd (METSR_S1), EC 1.8.4.13, 1.8.4.14
   Reduced thioredoxin + L Methionine S oxide -> H2O + L-Methionine + Oxidized thioredoxin  (cytosol)
   Genes: WP_015775600.1